EMBL GEMs Pararhizobium polonicum F5 1: 4 hydroxyphenylacetate catabolism
Organism: Pararhizobium polonicum F5 1
7 reactions and 8 genes.
The model file names no subsystems; reactions are grouped by the subsystem or pathway that their identifiers have in BiGG, VMH, KEGG or MetaCyc, so a group may be only a fragment of its pathway.

1. 4 hydroxyphenylacetate 3 monooxygenase FADH2, EC 1.14.14.9
   FADH2 + O2 + 4-Hydroxyphenylacetate -> FAD + H2O + 3-4-Dihydroxyphenylacetate  (cytosol)
   Genes: WP_068951232.1 or WP_068953872.1

2. 3 4 dihydroxyphenylacetate 2 3 dioxygenase, EC 1.13.11.15
   O2 + 3-4-Dihydroxyphenylacetate -> H+ + 2-Hydroxy-5-carboxymethylmuconate-Semialdehyde  (cytosol)

3. 4 carboxy 2 hydroxymuconate 6 semialdehyde dehydrogenase, EC 1.2.1.60
   H2O + NAD+ + 2-Hydroxy-5-carboxymethylmuconate-Semialdehyde -> 2 H+ + NADH + 5-Carboxymethyl-2-hydroxymuconate  (cytosol)
   Genes: WP_068957110.1

4. 4 hydroxyphenylacetate 3 monooxygenase nadh, EC 1.14.14.9
   H+ + NADH + O2 + 4-Hydroxyphenylacetate -> H2O + NAD+ + 3-4-Dihydroxyphenylacetate  (cytosol)
   Genes: WP_068951232.1 or WP_068953872.1 or WP_099050954.1 or (WP_068953872.1 and WP_099050954.1)

5. 5 carboxy 2 oxohept 3 enedioate decarboxylation
   H+ + 5-Carboxy-2-oxohept-3-enedioate -> CO2 + 2-Hydroxyhepta-2-4-dienedioate  (cytosol)
   Genes: WP_068954841.1 or WP_068956113.1 or WP_068958899.1

6. 2hh24dd hydratase
   H2O + 2-Hydroxyhepta-2-4-dienedioate -> 4-Hydroxy-2-ketopimelate  (cytosol)

7. 4h2kpi Lyase, EC 4.1.2.52
   4-Hydroxy-2-ketopimelate -> Pyruvate + Succinic semialdehyde  (cytosol)
   Genes: WP_068955983.1